A KEGG organism pathway
Organism: Solanum verrucosum (Eukaryotes > Plants > Eudicots > Nightshade family)
The steps and any description are KEGG's general ones. This genome's genes are matched to them by orthology.
Only part of this genome's gene assignments is listed here.

## Reactions
- (Gal)2 (GlcNAc)2 (S)2 => (Gal)1 (GlcNAc)2 (S)2. G01977 + H2O <=> G13073 + D-Galactose (R07807, EC 3.2.1.23). Catalysed by beta-galactosidase: 125832759.

This pathway is Glycosaminoglycan degradation - Solanum verrucosum.
KEGG pathway sver00531
Class: Metabolism > Glycan biosynthesis and metabolism
